Path2Models BMID000000141930: Biotin metabolism
Organism: Pyrenophora teres f. teres (strain 0-1)
10 reactions and 9 genes.
The model assigns no subsystems; reactions are grouped by the KEGG pathway of their KEGG reaction, so a group may be only a fragment of its pathway. Arrows are two-way because the pipeline did not curate directions.

1. Biotinyl-5'-AMP:apo-[carboxylase] ligase (AMP-forming) (MNXR48741_i), EC 6.3.4.10, 6.3.4.11, 6.3.4.15, 6.3.4.9
   H(+) + AMP + Holo-[carboxylase] <=> biotinyl-5'-AMP + Apo-[carboxylase]  (intracellular)
   Genes: PTT_11266
   KEGG R05145

2. biotin:CoA ligase (AMP-forming) (MNXR934_i), EC 6.2.1.11, 6.3.4.10, 6.3.4.11, 6.3.4.15, 6.3.4.9
   H(+) + ATP + biotin <=> diphosphate(3-) + biotinyl-5'-AMP  (intracellular)
   Genes: PTT_11266
   KEGG R01074

3. dethiobiotin:sulfur sulfurtransferase (MNXR59220_i), EC 2.8.1.6
   2 H(+) + dethiobiotin(1-) + 2 S-adenosyl-L-methionine + 2 e(-) + a sulfur acceptor <=> biotin + 2 5'-deoxyadenosine + 2 L-methionine zwitterion  (intracellular)
   Genes: PTT_18505
   KEGG R01078

4. 3-hydroxyglutaryl-[acp]-methyl-ester:NADP+ oxidoreductase (MNXR61368_i), EC 1.1.1.100
   H(+) + NADPH + 3-Ketoglutaryl-[acp] methyl ester <=> NADP(+) + 3-Hydroxyglutaryl-[acp] methyl ester  (intracellular)
   Genes: PTT_09583 or PTT_12898 or PTT_16805 or PTT_20021
   KEGG R10116

5. 3-hydroxypimeloyl-[acp]-methyl-ester:NADP+ oxidoreductase (MNXR61372_i), EC 1.1.1.100
   H(+) + NADPH + 3-Ketopimeloyl-[acp] methyl ester <=> NADP(+) + 3-Hydroxypimeloyl-[acp] methyl ester  (intracellular)
   Genes: PTT_09583 or PTT_12898 or PTT_16805 or PTT_20021
   KEGG R10120

6. S-Adenosyl-L-methionine:8-amino-7-oxononanoate aminotransferase (MNXR700_i), EC 2.6.1.62
   8-amino-7-oxononanoic acid zwitterion + S-adenosyl-L-methionine <=> 7,8-diaminononanoate cation + S-adenosyl-4-methylthio-2-oxobutanoate  (intracellular)
   Genes: PTT_18503
   KEGG R03231

7. 6-Carboxyhexanoyl-CoA:L-alanine C-carboxyhexanoyltransferase (decarboxylating) (MNXR733_i), EC 2.3.1.47
   H(+) + L-alanine zwitterion + pimeloyl-CoA(5-) <=> 8-amino-7-oxononanoic acid zwitterion + CoA + CO(2)  (intracellular)
   Genes: PTT_18504
   KEGG R03210

8. RXN-11484.c (MNXR61376_i), EC 2.3.1.47
   8-amino-7-oxononanoic acid zwitterion + CO(2) + holo-[acyl-carrier protein] <=> Pimelyl-[acyl-carrier protein] + L-alanine zwitterion  (intracellular)
   Genes: PTT_18504
   KEGG R10124

9. glutaryl-[acp]-methyl-ester:malonyl-[acyl-carrier protein] C-acyltransferase (decarboxylating) (MNXR61371_i), EC 2.3.1.179, 2.3.1.41
   CO(2) + holo-[acyl-carrier protein] + 3-Ketopimeloyl-[acp] methyl ester <=> carboxyacetyl-[acyl-carrier protein] + Glutaryl-[acp] methyl ester  (intracellular)
   Genes: PTT_06903
   KEGG R10119

10. malonyl-[acyl-carrier protein]-methyl-ester:malonyl-[acyl-carrier protein] C-acyltransferase (MNXR61367_i), EC 2.3.1.179, 2.3.1.41
   CO(2) + holo-[acyl-carrier protein] + 3-Ketoglutaryl-[acp] methyl ester <=> carboxyacetyl-[acyl-carrier protein] + Malonyl-[acp] methyl ester  (intracellular)
   Genes: PTT_06903
   KEGG R10115

Genes: PTT_11266, PTT_18505, PTT_18503, PTT_18504, PTT_09583, PTT_12898, PTT_16805, PTT_20021, PTT_06903